Organism: Solanum tuberosum
Source: MapMan bin assignment (Mercator4 v7, UniTato)

Genes assigned to this bin (2):
- Soltu.DM.08G027640
- Soltu.DM.12G008080

MapMan bin: 7 > 4 > 4
Identifier: 7.4.4
Parent bin: Coenzyme metabolism > coenzyme A metabolism
